L-isoleucine biosynthesis in Roseospira visakhapatnamensis

Class: Amino-acid biosynthesis. Proteins placed by automatic annotation (unreviewed entries).

Sub-pathway: 2-oxobutanoate from L-threonine
Step 1 of 1: L-serine ammonia-lyase (EC 4.3.1.17). Genes: GGD89_001852 (A0A7W6W9W3)
  L-serine = pyruvate + NH4(+) [RHEA:19169]

Sub-pathway: 2-oxobutanoate from pyruvate
Step 1 of 3: (R)-citramalate synthase (EC 2.3.3.21). Genes: GGD89_000257 (A0A7W6W8Q1)
  pyruvate + acetyl-CoA + H2O = (3R)-citramalate + CoA + H(+) [RHEA:19045]

Sub-pathway: L-isoleucine from 2-oxobutanoate
Step 1 of 4: acetolactate synthase (EC 2.2.1.6). Genes: GGD89_000507 (A0A7W6RAN0), GGD89_000508 (A0A7W6RB55)
  2 pyruvate + H(+) = (2S)-2-acetolactate + CO2 [RHEA:25249]
Step 2 of 4: ketol-acid reductoisomerase (NADP(+)) (EC 1.1.1.86); ketol-acid reductoisomerase [NAD(P)(+)] (EC 1.1.1.383). Genes: ilvC (GGD89_000506, A0A7W6RBI1)
  (2R)-2,3-dihydroxy-3-methylbutanoate + NADP(+) = (2S)-2-acetolactate + NADPH + H(+) [RHEA:22068]
  (2R,3R)-2,3-dihydroxy-3-methylpentanoate + NADP(+) = (S)-2-ethyl-2-hydroxy-3-oxobutanoate + NADPH + H(+) [RHEA:13493]
Step 3 of 4: dihydroxy-acid dehydratase (EC 4.2.1.9). Genes: ilvD (GGD89_003141, A0A7W6WBF6)
  (2R)-2,3-dihydroxy-3-methylbutanoate = 3-methyl-2-oxobutanoate + H2O [RHEA:24809]
  (2R,3R)-2,3-dihydroxy-3-methylpentanoate = (S)-3-methyl-2-oxopentanoate + H2O [RHEA:27694]
Step 4 of 4: branched-chain-amino-acid transaminase (EC 2.6.1.42). Genes: ilvE (GGD89_002601, A0A7W6REA0)
  L-isoleucine + 2-oxoglutarate = (S)-3-methyl-2-oxopentanoate + L-glutamate [RHEA:24801]
  L-leucine + 2-oxoglutarate = 4-methyl-2-oxopentanoate + L-glutamate [RHEA:18321]
  L-valine + 2-oxoglutarate = 3-methyl-2-oxobutanoate + L-glutamate [RHEA:24813]
